MapMan bin: Nucleotide metabolism > purines > ribonucleotide (RN) anabolism > aminoimidazole RN carboxylase
Species: Erigeron canadensis
Database: MapMan bin assignment (PLAZA 5.0)
Identifier: 6.1.1.6
Parent bin: Nucleotide metabolism > purines > ribonucleotide (RN) anabolism

Genes assigned to this bin (1):
- ECA248G3699
